16S rRNA modification in Candidatus Bipolaricaulis sibiricus

Genome GCA_004102645.1 (Other_Bacteria); 4 of 16 orthologous groups present.

- RsmA, 16S rRNA A1518 and A1519 N6-dimethyltransferase RsmA/KsgA/DIM1 (COG0030; EC 2.1.1.182): BIP78_0782 (QAA76548.1, 278 aa)
  adenosine(1518)/adenosine(1519) in 16S rRNA + 4 S-adenosyl-L-methionine = N(6)-dimethyladenosine(1518)/N(6)-dimethyladenosine(1519) in 16S rRNA + 4 S-adenosyl-L-homocysteine + 4 H(+)
- RsmD, 16S rRNA G966 N2-methylase RsmD (COG0742; EC 2.1.1.171): BIP78_0545 (QAA76311.1, 189 aa)
  guanosine(966) in 16S rRNA + S-adenosyl-L-methionine = N(2)-methylguanosine(966) in 16S rRNA + S-adenosyl-L-homocysteine + H(+)
- RmsH, 16S rRNA C1402 N4-methylase RsmH (COG0275; EC 2.1.1.199): BIP78_1209 (QAA76975.1, 297 aa)
  cytidine(1402) in 16S rRNA + S-adenosyl-L-methionine = N(4)-methylcytidine(1402) in 16S rRNA + S-adenosyl-L-homocysteine + H(+)
- RsmI, 16S rRNA C1402 (ribose-2'-O) methylase RsmI (COG0313; EC 2.1.1.198): BIP78_0196 (QAA75964.1, 285 aa)
  cytidine(1402) in 16S rRNA + S-adenosyl-L-methionine = 2'-O-methylcytidine(1402) in 16S rRNA + S-adenosyl-L-homocysteine + H(+)
Not found in this genome: RsmB (COG0144), RsmC (COG2813), RsmE (COG1385), RsmG (COG0357), RimM (COG0806), RsuA (COG1187), IMP4 (COG2136), Nop10 (COG2260), YbeY (COG0319), Tsr3 (COG2042), GAR1 (COG3277), RlmE (COG0293)
